Bmp2k
Organism: Mus musculus (translated from human by orthology)
Identifier: Q91Z96
Protein name: BMP-2-inducible protein kinase

Regulation collected from pathway and interaction resources:
Ar (Androgen receptor) regulates transcription of Bmp2k [HTRIdb; PMID 20610535]
Binding partners, no direction known: Clint1 [HINT, IntAct; PMID 33961781, 35452674]; Stambp [HINT, IntAct; PMID 33961781, 35452674]